One subsystem of AGORA2 Eubacterium sp 3 1 31, a genome-scale metabolic model of Eubacterium sp 3 1 31, version 2.01: 15 reactions and 13 genes.

- S-Adenosyl-L-homocysteine + Water <-> Adenosine + L-homocysteine in the cytosol. Adenosylhomocysteinase (EC 3.3.1.1), encoded by HMPREF0984_RS09655.
- O-Acetyl-L-homoserine + Reduced thioredoxin + thiosulfate(2-) <-> Acetate + proton + L-homocysteine + Sulfite + Oxidized thioredoxin in the cytosol. O-Acetyl-L-homoserine acetate-lyase (EC 2.5.1.49), encoded by HMPREF0984_RS03700.
- O-Acetyl-L-serine + Reduced thioredoxin + thiosulfate(2-) <-> Acetate + L-cysteine + proton + Sulfite + Oxidized thioredoxin in the cytosol. cysteine synthase (Thiosulfate) (EC 2.5.1.47), encoded by HMPREF0984_RS02865.
- L-cysteine + Water -> Hydrogen sulfide + Ammonium + Pyruvate in the cytosol. Cysteine Desulfhydrase (EC 4.4.1.1), encoded by HMPREF0984_RS12330.
- O-Acetyl-L-homoserine + Hydrogen sulfide -> Acetate + proton + L-homocysteine in the cytosol. O-acetylhomoserine (thiol)-lyase (EC 2.5.1.49), encoded by HMPREF0984_RS03700.
- 5-Methyltetrahydrofolate + L-homocysteine <-> proton + L-methionine + 5,6,7,8-Tetrahydrofolate in the cytosol. 5-MethyltetrahydrofolateL-homocysteine S-methyltransferase (EC 2.1.1.13), encoded by HMPREF0984_RS00825 or HMPREF0984_RS00820.
- ATP + Water + L-methionine -> S-Adenosyl-L-methionine + hydrogenphosphate + Diphosphate in the cytosol. Methionine Adenosyltransferase (EC 2.5.1.6), encoded by HMPREF0984_RS10890 or HMPREF0984_RS13225.
- O-Acetyl-L-serine + Hydrogen sulfide -> Acetate + L-cysteine + proton in the cytosol. cysteine synthase (EC 2.5.1.47), encoded by HMPREF0984_RS02865.
- Hydrogen sulfide + O-Succinyl-L-homoserine -> proton + L-homocysteine + Succinate in the cytosol. O-succinylhomoserine lyase (H2S), irreversible (EC 4.2.99.9), encoded by HMPREF0984_RS03700.
- S-Adenosyl-L-homocysteine + Water <-> Adenine + S-Ribosyl-L-homocysteine in the cytosol. S-adenosylhomocysteine nucleosidase reversible (EC 3.2.2.9), encoded by HMPREF0984_RS04375 and HMPREF0984_RS04375.
- S-Ribosyl-L-homocysteine -> 4,5-dihydroxy-2,3-pentanedione + L-homocysteine in the cytosol. S-ribosylhomocysteine cleavage enzyme (EC 4.4.1.21), encoded by HMPREF0984_RS13895.
- L-cystathionine + Water -> L-homocysteine + Ammonium + Pyruvate in the cytosol. cystathionine b-lyase (EC 4.4.1.8), encoded by HMPREF0984_RS12330.
- L-homoserine + Succinyl-CoA -> Coenzyme A + O-Succinyl-L-homoserine in the cytosol. homoserine O-succinyltransferase (EC 2.3.1.46), encoded by HMPREF0984_RS03705.
- Acetyl-CoA + L-serine -> O-Acetyl-L-serine + Coenzyme A in the cytosol. Serine acetyltransferase (EC 2.3.1.30), encoded by HMPREF0984_RS02870.
- L-serine -> Ammonium + Pyruvate in the cytosol. L-Serine Ammonia-Lyase Ec:4.3.1.17, encoded by HMPREF0984_RS05855 and HMPREF0984_RS05855.

Genes: HMPREF0984_RS09655, HMPREF0984_RS04375, HMPREF0984_RS03700, HMPREF0984_RS12330, HMPREF0984_RS02865, HMPREF0984_RS03705, HMPREF0984_RS10890, HMPREF0984_RS13225, HMPREF0984_RS00825, HMPREF0984_RS00820, HMPREF0984_RS13895, HMPREF0984_RS02870, HMPREF0984_RS05855

Subsystem: Methionine and cysteine metabolism